Organism: Erwinia tracheiphila. Proteins placed by automatic annotation (unreviewed entries).

Member: enoyl-[acyl-carrier-protein] reductase (NADH) (EC 1.3.1.9); trans-2-enoyl-CoA reductase (NAD(+)) (EC 1.3.1.44). Genes: fabV (SY86_02445, A0A0M2K5B8)
  a 2,3-saturated acyl-[ACP] + NAD(+) = a (2E)-enoyl-[ACP] + NADH + H(+) [RHEA:10240]
  a 2,3-saturated acyl-CoA + NAD(+) = a (2E)-enoyl-CoA + NADH + H(+) [RHEA:18177]
Member: beta-ketoacyl-[acyl-carrier-protein] synthase III (EC 2.3.1.180). Genes: fabH (SY86_09335, A0A0M2KF53)
  malonyl-[ACP] + acetyl-CoA + H(+) = 3-oxobutanoyl-[ACP] + CO2 + CoA [RHEA:12080]
Member: 3-hydroxyacyl-[acyl-carrier-protein] dehydratase (EC 4.2.1.59); trans-2-decenoyl-[acyl-carrier-protein] isomerase (EC 5.3.3.14). Genes: fabA (SY86_04995, A0A0M2K7L5)
  a (3R)-hydroxyacyl-[ACP] = a (2E)-enoyl-[ACP] + H2O [RHEA:13097]
  (3R)-hydroxydecanoyl-[ACP] = (2E)-decenoyl-[ACP] + H2O [RHEA:41860]
  (2E)-decenoyl-[ACP] = (3Z)-decenoyl-[ACP] [RHEA:23568]
Member: 3-oxoacyl-[acyl-carrier-protein] reductase (EC 1.1.1.100). Genes: fabG (SY86_09345, A0A0M2KED8)
  a (3R)-hydroxyacyl-[ACP] + NADP(+) = a 3-oxoacyl-[ACP] + NADPH + H(+) [RHEA:17397]
Member: beta-ketoacyl-[acyl-carrier-protein] synthase I (EC 2.3.1.41). Genes: SY86_07195 (A0A0M2KD76)
  a fatty acyl-[ACP] + malonyl-[ACP] + H(+) = a 3-oxoacyl-[ACP] + holo-[ACP] + CO2 [RHEA:22836]
  (3Z)-decenoyl-[ACP] + malonyl-[ACP] + H(+) = 3-oxo-(5Z)-dodecenoyl-[ACP] + holo-[ACP] + CO2 [RHEA:54940]
Member: beta-ketoacyl-[acyl-carrier-protein] synthase I (EC 2.3.1.41); beta-ketoacyl-[acyl-carrier-protein] synthase II (EC 2.3.1.179). Genes: SY86_09355 (A0A0M2KKM6)
  a fatty acyl-[ACP] + malonyl-[ACP] + H(+) = a 3-oxoacyl-[ACP] + holo-[ACP] + CO2 [RHEA:22836]
  (9Z)-hexadecenoyl-[ACP] + malonyl-[ACP] + H(+) = 3-oxo-(11Z)-octadecenoyl-[ACP] + holo-[ACP] + CO2 [RHEA:55040]
Member: [acyl-carrier-protein] S-malonyltransferase (EC 2.3.1.39). Genes: SY86_09340 (A0A0M2KE41)
  holo-[ACP] + malonyl-CoA = malonyl-[ACP] + CoA [RHEA:41792]
Other members. Genes: acpP (SY86_09350, A0A0M2K9H5), SY86_20885 (A0A0M2KJ82)

Pathway: fatty acid biosynthesis (lipid metabolism) in Erwinia tracheiphila.
